Organism: Citrus clementina
Source: MapMan bin assignment (PLAZA 5.0)

Genes assigned to this bin (28):
LOC18049159 LOC18051838 LOC18046968 LOC18055043 LOC18040389 LOC18051317 LOC18054362 Ciclev10000119m.g LOC18049654 LOC18054309 LOC18046558 LOC18049287 LOC18051329 Ciclev10023610m.g LOC18051616 LOC18037346 LOC18032404 LOC18042374 LOC18031782 LOC18036051 LOC18037782 LOC18041509 LOC18031545 LOC18033658 LOC18047131
LOC18043076 LOC18044050 LOC18032123

MapMan bin: Protein modification > phosphorylation > TKL protein kinase superfamily > protein kinase (LRR-XI)
Identifier: 18.4.1.11
Parent bin: Protein modification > phosphorylation > TKL protein kinase superfamily
